Adenosylcobalamin biosynthesis in Methanobrevibacter curvatus

Class: Cofactor biosynthesis. Proteins placed by automatic annotation (unreviewed entries).

Sub-pathway: cob(II)yrinate a,c-diamide from sirohydrochlorin (anaerobic route)
Step 1 of 10: sirohydrochlorin cobaltochelatase (EC 4.99.1.3); sirohydrochlorin nickelchelatase (EC 4.99.1.11). Genes: cbiX (MBCUR_15730, A0A165ZR53)
  Co-sirohydrochlorin + 2 H(+) = sirohydrochlorin + Co(2+) [RHEA:15893]
  Ni-sirohydrochlorin + 2 H(+) = sirohydrochlorin + Ni(2+) [RHEA:52796]
Step 6 of 10: cobalt-precorrin-5B (C(1))-methyltransferase (EC 2.1.1.195). Genes: cbiD (MBCUR_13220, A0A162FE80)
  Co-precorrin-5B + S-adenosyl-L-methionine = Co-precorrin-6A + S-adenosyl-L-homocysteine [RHEA:26285]
Step 8 of 10: cobalt-precorrin-6B (C(15))-methyltransferase [decarboxylating] (EC 2.1.1.196). Genes: cbiT (MBCUR_09300, A0A166B148)
  Co-precorrin-6B + S-adenosyl-L-methionine = Co-precorrin-7 + S-adenosyl-L-homocysteine + CO2 [RHEA:36067]
Step 10 of 10: cobyrinate a,c-diamide synthase (glutamine-hydrolyzing) (EC 6.3.5.11); Ni-sirohydrochlorin a,c-diamide synthase (EC 6.3.5.12). Genes: cobB (MBCUR_15380, A0A165ZTK2)
  cob(II)yrinate + 2 L-glutamine + 2 ATP + 2 H2O = cob(II)yrinate a,c diamide + 2 L-glutamate + 2 ADP + 2 phosphate + 2 H(+) [RHEA:26289]
  Ni-sirohydrochlorin + 2 L-glutamine + 2 ATP + 2 H2O = Ni-sirohydrochlorin a,c-diamide + 2 L-glutamate + 2 ADP + 2 phosphate + 2 H(+) [RHEA:52896]

Not placed at a step:
Other members. Genes: cbiC (MBCUR_09270, A0A162FNI8), cbiN (MBCUR_07610, A0A162FPH1), cobK (MBCUR_17120, A0A165ZFK4), cbiF_2 (MBCUR_10950, A0A166AMW7), cbiM (MBCUR_07620, A0A166BCI8), cbiF_1 (MBCUR_09200, A0A166CAY8), cbiH (MBCUR_02750, A0A166D796), cbiB (MBCUR_02850, A0A166D7J4), cbiL (MBCUR_02970, A0A166D7Z6), cobQ (MBCUR_00060, A0A166ES37)
